One subsystem of Path2Models BMID000000141475, a genome-scale metabolic model of Rhizobium leguminosarum bv. viciae (strain 3841): 6 reactions and 7 genes.
The model assigns no subsystems; reactions are grouped by the KEGG pathway of their KEGG reaction, so a group may be only a fragment of its pathway. Arrows are two-way because the pipeline did not curate directions.

reaction | equation | compartment | EC | gene rule | PMID
4-fluoromuconolactone lactonohydrolase | H2O + 4-Fluoromuconolactone ⇌ 2 H(+) + maleylacetate + fluoride | intracellular | 3.1.1.45 | yghX | -
5-fluoromuconolactone lactonohydrolase | H2O + 5-Fluoromuconolactone ⇌ 2 H(+) + maleylacetate + fluoride | intracellular | 3.1.1.45 | yghX | -
2-maleylacetate:NAD+ oxidoreductase | H(+) + maleylacetate + NAD(+) + bromide ⇌ H(+) + NADH(2-) + 2-bromomaleylacetate | intracellular | 1.3.1.32 | RL_RS33440 or RL_RS34000 | -
3-fluorocatechol:oxygen 1,2-oxidoreductase | 2 H(+) + 2-fluoromuconate ⇌ dioxygen + 3-fluorocatechol | intracellular | 1.13.11.1 | RL_RS33405 or RL_RS33995 | -
4-fluorocatechol:oxygen 1,2-oxidoreductase | 2 H(+) + 3-Fluoro-cis,cis-muconate ⇌ dioxygen + 4-Fluorocatechol | intracellular | 1.13.11.1 | RL_RS33405 or RL_RS33995 | -
3,5-dibromo-4-hydroxybenzamide hydro-lyase (nitrile-forming) | H2O + 3,5-dibromo-4-oxidobenzonitrile(1-) ⇌ 3,5-Dibromo-4-hydroxybenzamide | intracellular | 4.2.1.84 | nthB or nthA or nthA or nthB | -

Genes: yghX, RL_RS33405, RL_RS33995, RL_RS33440, RL_RS34000, nthB, nthA

Subsystem: Fluorobenzoate degradation